Organism: Solanum tuberosum
Source: MapMan bin assignment (PLAZA 5.0)

Genes assigned to this bin (1):
- orfB

MapMan bin: Cellular respiration > oxidative phosphorylation > ATP synthase complex > membrane MF0 subcomplex > subunit A6L
Identifier: 2.4.6.1.6
Parent bin: Cellular respiration > oxidative phosphorylation > ATP synthase complex > membrane MF0 subcomplex
